Achn135681 targets
Actinidia chinensis, PlantRegMap

Method: promoter scan with the factor's binding motif, no further support

Genes with the motif in their promoter (1357):
Achn000301 Achn000431 Achn000671 Achn001291 Achn001801 Achn001911 Achn002551 Achn002781 Achn003061 Achn003431 Achn003771 Achn004181 Achn004421 Achn004481 Achn004531 Achn004671 Achn004711 Achn005121 Achn005361 Achn006151 Achn006171 Achn006291 Achn006531 Achn006771 Achn006971
Achn007421 Achn007431 Achn008411 Achn008861 Achn008871 Achn009101 Achn010001 Achn010301 Achn010531 Achn010551 Achn010561 Achn010751 Achn011191 Achn011591 Achn011641 Achn011811 Achn012341 Achn013021 Achn013941 Achn014441 Achn014451 Achn014461 Achn015301 Achn015431 Achn016381
Achn016511 Achn016821 Achn017351 Achn017371 Achn017711 Achn017851 Achn018161 Achn018301 Achn018531 Achn018541 Achn018591 Achn018601 Achn018871 Achn019091 Achn019451 Achn019721 Achn019751 Achn019781 Achn019801 Achn020381 Achn020551 Achn020881 Achn021211 Achn021341 Achn021721
Achn021821 Achn022071 Achn022161 Achn022441 Achn023171 Achn023181 Achn023201 Achn023781 Achn024121 Achn024551 Achn024711 Achn024781 Achn024951 Achn025371 Achn025931 Achn026301 Achn026991 Achn027131 Achn027171 Achn027291 Achn027561 Achn027701 Achn027861 Achn027931 Achn028251
Achn028411 Achn028691 Achn029061 Achn029381 Achn029401 Achn029721 Achn029781 Achn030231 Achn031271 Achn031321 Achn031791 Achn031881 Achn032021 Achn032261 Achn032431 Achn032591 Achn033021 Achn033061 Achn033091 Achn033171 Achn034051 Achn034511 Achn035521 Achn035651 Achn035771
Achn036031 Achn036531 Achn036551 Achn037291 Achn037771 Achn038021 Achn038811 Achn039041 Achn039091 Achn039181 Achn039511 Achn039541 Achn040491 Achn040941 Achn041191 Achn041331 Achn041411 Achn041431 Achn041671 Achn041701 Achn041981 Achn042561 Achn042581 Achn042631 Achn042781
Achn042821 Achn043191 Achn043771 Achn043851 Achn044131 Achn044631 Achn044911 Achn045201 Achn045301 Achn045531 Achn045701 Achn045711 Achn046001 Achn046771 Achn046851 Achn046861 Achn047051 Achn047291 Achn047481 Achn048191 Achn048321 Achn048581 Achn048701 Achn048811 Achn048861
Achn049281 Achn049471 Achn049701 Achn049751 Achn049841 Achn049871 Achn050371 Achn050711 Achn051231 Achn051421 Achn051801 Achn051821 Achn052721 Achn053361 Achn053471 Achn053531 Achn054071 Achn054191 Achn054461 Achn055491 Achn055651 Achn056471 Achn056851 Achn057061 Achn057281
Achn057501 Achn057761 Achn058221 Achn058671 Achn059071 Achn059241 Achn059301 Achn059671 Achn060111 Achn060651 Achn061381 Achn061411 Achn061721 Achn062391 Achn062881 Achn063291 Achn065301 Achn065671 Achn065791 Achn066731 Achn066841 Achn066981 Achn067091 Achn067551 Achn067561
Achn067721 Achn067731 Achn067891 Achn068551 Achn069161 Achn069251 Achn069591 Achn069651 Achn069771 Achn070321 Achn070581 Achn070601 Achn070711 Achn070741 Achn070971 Achn071051 Achn071481 Achn071551 Achn071781 Achn071791 Achn071871 Achn072431 Achn072441 Achn072631 Achn072921
Achn073161 Achn073391 Achn073551 Achn074371 Achn075211 Achn075881 Achn076641 Achn076651 Achn077571 Achn077881 Achn078271 Achn078621 Achn080171 Achn080311 Achn080371 Achn080421 Achn080431 Achn080871 Achn081511 Achn082291 Achn083281 Achn083661 Achn085301 Achn085561 Achn085631
Achn085751 Achn085831 Achn086091 Achn086971 Achn087461 Achn087551 Achn087881 Achn088151 Achn088551 Achn088881 Achn088991 Achn089251 Achn089331 Achn089451 Achn089591 Achn089681 Achn089691 Achn089981 Achn090041 Achn090311 Achn091091 Achn091391 Achn091681 Achn092171 Achn092191
Achn092521 Achn093161 Achn093701 Achn094151 Achn095131 Achn096131 Achn096231 Achn096371 Achn096391 Achn096411 Achn096431 Achn096481 Achn097061 Achn097201 Achn097651 Achn097961 Achn098021 Achn098051 Achn098251 Achn098301 Achn098361 Achn098631 Achn098981 Achn100251 Achn100271
Achn100891 Achn101081 Achn101291 Achn101401 Achn101521 Achn101871 Achn101961 Achn102561 Achn102861 Achn103181 Achn103581 Achn103631 Achn103781 Achn103891 Achn104091 Achn104261 Achn104421 Achn104461 Achn104681 Achn104771 Achn104881 Achn105561 Achn105701 Achn106121 Achn106211
Achn106651 Achn107081 Achn107101 Achn107711 Achn107831 Achn108551 Achn108771 Achn109331 Achn109561 Achn109631 Achn109941 Achn110561 Achn110911 Achn110931 Achn111041 Achn111621 Achn111911 Achn112101 Achn112471 Achn112581 Achn112721 Achn112921 Achn113391 Achn113401 Achn113741
Achn114101 Achn114241 Achn114301 Achn115791 Achn116031 Achn116251 Achn116901 Achn117771 Achn118001 Achn118401 Achn118861 Achn119821 Achn119921 Achn120781 Achn120921 Achn121221 Achn121621 Achn121881 Achn122261 Achn122301 Achn123331 Achn123661 Achn124021 Achn124271 Achn124481
Achn125341 Achn125391 Achn125671 Achn125721 Achn126621 Achn126801 Achn126811 Achn126901 Achn127281 Achn127361 Achn127491 Achn128581 Achn128971 Achn129091 Achn129191 Achn129331 Achn129931 Achn130201 Achn130231 Achn130261 Achn130611 Achn130691 Achn130711 Achn130971 Achn131541
Achn131921 Achn131941 Achn132071 Achn132231 Achn132601 Achn132841 Achn133071 Achn133081 Achn133161 Achn133261 Achn133411 Achn134281 Achn134531 Achn134861 Achn135021 Achn135261 Achn136301 Achn136371 Achn137031 Achn137041 Achn137121 Achn137231 Achn137591 Achn137621 Achn138011
Achn138151 Achn138391 Achn138831 Achn139071 Achn139111 Achn139261 Achn139491 Achn139501 Achn139731 Achn140321 Achn140411 Achn140511 Achn140621 Achn140931 Achn141681 Achn141861 Achn142291 Achn142511 Achn142631 Achn142951 Achn143221 Achn143381 Achn144571 Achn145041 Achn145151
Achn145261 Achn145271 Achn145601 Achn145621 Achn146051 Achn146301 Achn146451 Achn147111 Achn147231 Achn147491 Achn147511 Achn147771 Achn147781 Achn147821 Achn148361 Achn148511 Achn148531 Achn148601 Achn148981 Achn149671 Achn149901 Achn149971 Achn150021 Achn150351 Achn150431
Achn150511 Achn150731 Achn150951 Achn151221 Achn151241 Achn151801 Achn151981 Achn152411 Achn152771 Achn153011 Achn153191 Achn153371 Achn153551 Achn153761 Achn154341 Achn154441 Achn155231 Achn155281 Achn155801 Achn156151 Achn156181 Achn156311 Achn156381 Achn156411 Achn156561
Achn156621 Achn156731 Achn157801 Achn158271 Achn158531 Achn158971 Achn159411 Achn159441 Achn159811 Achn159821 Achn160201 Achn160291 Achn160421 Achn160601 Achn160711 Achn161171 Achn161481 Achn161531 Achn161651 Achn161911 Achn162101 Achn163361 Achn163611 Achn163621 Achn163661
Achn163961 Achn164031 Achn164171 Achn164191 Achn164231 Achn164311 Achn164441 Achn164941 Achn165291 Achn165801 Achn166031 Achn167121 Achn167451 Achn167621 Achn167661 Achn167731 Achn167741 Achn167901 Achn168361 Achn168521 Achn168711 Achn168961 Achn169081 Achn169121 Achn169321
Achn169551 Achn169601 Achn169731 Achn169861 Achn170191 Achn170581 Achn170611 Achn170791 Achn170811 Achn170821 Achn170881 Achn170921 Achn171881 Achn172351 Achn172771 Achn172961 Achn173371 Achn173511 Achn173551 Achn173701 Achn173791 Achn173831 Achn173851 Achn174111 Achn174281
Achn174441 Achn174641 Achn175221 Achn175671 Achn175701 Achn175921 Achn176071 Achn176871 Achn177101 Achn177111 Achn177501 Achn177591 Achn178231 Achn178501 Achn178591 Achn178941 Achn178961 Achn179191 Achn179551 Achn179611 Achn179731 Achn179901 Achn180221 Achn180261 Achn180291
Achn180421 Achn180511 Achn181511 Achn181681 Achn182051 Achn182381 Achn182461 Achn182931 Achn183141 Achn183411 Achn184191 Achn184891 Achn185051 Achn185321 Achn185671 Achn185861 Achn186121 Achn186131 Achn186261 Achn186491 Achn186611 Achn187261 Achn187431 Achn187511 Achn187531
Achn187661 Achn187701 Achn188051 Achn188101 Achn188221 Achn188661 Achn189301 Achn189611 Achn189731 Achn189791 Achn189841 Achn189941 Achn190831 Achn190841 Achn191341 Achn191751 Achn191821 Achn192081 Achn192311 Achn192731 Achn192991 Achn193071 Achn193421 Achn193621 Achn193731
Achn193751 Achn194091 Achn194381 Achn194481 Achn194621 Achn194871 Achn194971 Achn195131 Achn195501 Achn195841 Achn196401 Achn196471 Achn196721 Achn196801 Achn197401 Achn197731 Achn198371 Achn198441 Achn198491 Achn198691 Achn198821 Achn199151 Achn199301 Achn199511 Achn199801
Achn200081 Achn200221 Achn200321 Achn200881 Achn201171 Achn201621 Achn201821 Achn202101 Achn202121 Achn202891 Achn202961 Achn203161 Achn203511 Achn203591 Achn203781 Achn203921 Achn205271 Achn205291 Achn205681 Achn206061 Achn206331 Achn206411 Achn207091 Achn207551 Achn208081
Achn208131 Achn208171 Achn208401 Achn208431 Achn208461 Achn208641 Achn208781 Achn208951 Achn209131 Achn209721 Achn210021 Achn210041 Achn210091 Achn210441 Achn210651 Achn211241 Achn211601 Achn211621 Achn211791 Achn211861 Achn212191 Achn212231 Achn212271 Achn212511 Achn212661
Achn213381 Achn213391 Achn213441 Achn213511 Achn214651 Achn214821 Achn215291 Achn216471 Achn216901 Achn217101 Achn217141 Achn217151 Achn217221 Achn217291 Achn217441 Achn218211 Achn218681 Achn218931 Achn219081 Achn219271 Achn219321 Achn219471 Achn219511 Achn220061 Achn220071
Achn220211 Achn220281 Achn220301 Achn220391 Achn220671 Achn220901 Achn221221 Achn221511 Achn221691 Achn221751 Achn221921 Achn222041 Achn223081 Achn223891 Achn224091 Achn224181 Achn224431 Achn224491 Achn224701 Achn224971 Achn225241 Achn225281 Achn225351 Achn225781 Achn225881
Achn226241 Achn226601 Achn227001 Achn227821 Achn227941 Achn227981 Achn228391 Achn228631 Achn229091 Achn229281 Achn229901 Achn230211 Achn230221 Achn230371 Achn231431 Achn231571 Achn231781 Achn232251 Achn232331 Achn232851 Achn233071 Achn233471 Achn233671 Achn233951 Achn234311
Achn234841 Achn234971 Achn236311 Achn236321 Achn236651 Achn236701 Achn236831 Achn237431 Achn237741 Achn237791 Achn238001 Achn238011 Achn238421 Achn238481 Achn238541 Achn239011 Achn239201 Achn239321 Achn239631 Achn239871 Achn240531 Achn241311 Achn241521 Achn241671 Achn241731
Achn242111 Achn243251 Achn243311 Achn243791 Achn244241 Achn244261 Achn244441 Achn244621 Achn244821 Achn245321 Achn245401 Achn245761 Achn246001 Achn246021 Achn246431 Achn247191 Achn247441 Achn247691 Achn248471 Achn248521 Achn248661 Achn248791 Achn249201 Achn249491 Achn249711
Achn249741 Achn249981 Achn250081 Achn250261 Achn250401 Achn250451 Achn250491 Achn250821 Achn250851 Achn251011 Achn251281 Achn251301 Achn252101 Achn252351 Achn252381 Achn252891 Achn253021 Achn253161 Achn253841 Achn253861 Achn253911 Achn253981 Achn254551 Achn254831 Achn255311
Achn255811 Achn255861 Achn255961 Achn256341 Achn256591 Achn256631 Achn256761 Achn256981 Achn257121 Achn257161 Achn257581 Achn257711 Achn258131 Achn258311 Achn258561 Achn258591 Achn258781 Achn259571 Achn260721 Achn260831 Achn261181 Achn261411 Achn261931 Achn263021 Achn263541
Achn263681 Achn264611 Achn265241 Achn265601 Achn265751 Achn265891 Achn266481 Achn266861 Achn266991 Achn267421 Achn267581 Achn268451 Achn268471 Achn268541 Achn268771 Achn268801 Achn268901 Achn269141 Achn269261 Achn269291 Achn269371 Achn269681 Achn269721 Achn270111 Achn270161
Achn270561 Achn270811 Achn270821 Achn271031 Achn272901 Achn272931 Achn273641 Achn273651 Achn273711 Achn273781 Achn274171 Achn274241 Achn274561 Achn274861 Achn274941 Achn275201 Achn275791 Achn275831 Achn276891 Achn277111 Achn277131 Achn277221 Achn277511 Achn278001 Achn278011
Achn279771 Achn280501 Achn280811 Achn280831 Achn281051 Achn281071 Achn281211 Achn281451 Achn281591 Achn281731 Achn282091 Achn282171 Achn282441 Achn282671 Achn282981 Achn283681 Achn284801 Achn285561 Achn285611 Achn286461 Achn287021 Achn287701 Achn287811 Achn287921 Achn288221
Achn288541 Achn288621 Achn288701 Achn288861 Achn289141 Achn289311 Achn289581 Achn289831 Achn290611 Achn291021 Achn291031 Achn291101 Achn291161 Achn291381 Achn291931 Achn292731 Achn292791 Achn293201 Achn293431 Achn293721 Achn293771 Achn294241 Achn294831 Achn295061 Achn295321
Achn295601 Achn295621 Achn295631 Achn295691 Achn296481 Achn297021 Achn297281 Achn297731 Achn297921 Achn298371 Achn298591 Achn298701 Achn298821 Achn299061 Achn299301 Achn299451 Achn299741 Achn299921 Achn300091 Achn300151 Achn300241 Achn300351 Achn300521 Achn300591 Achn300871
Achn300941 Achn300991 Achn301101 Achn301421 Achn301571 Achn301841 Achn302051 Achn302151 Achn302711 Achn302961 Achn302971 Achn303381 Achn303901 Achn303941 Achn304091 Achn304471 Achn304701 Achn305641 Achn305711 Achn305911 Achn305931 Achn306021 Achn306181 Achn306271 Achn306511
Achn307171 Achn307181 Achn307921 Achn308241 Achn308591 Achn308731 Achn309121 Achn309371 Achn310281 Achn310831 Achn310891 Achn311121 Achn311461 Achn311871 Achn312071 Achn312091 Achn312221 Achn312341 Achn312441 Achn313671 Achn314331 Achn314471 Achn314491 Achn314701 Achn314931
Achn315011 Achn315131 Achn315281 Achn315901 Achn316191 Achn316481 Achn317361 Achn317641 Achn317671 Achn317841 Achn318611 Achn319031 Achn319781 Achn320611 Achn320901 Achn321091 Achn321321 Achn321711 Achn322311 Achn322771 Achn322791 Achn322901 Achn322931 Achn323181 Achn323261
Achn323601 Achn323781 Achn324121 Achn324461 Achn324861 Achn325091 Achn325361 Achn325521 Achn325681 Achn325691 Achn325731 Achn326241 Achn326271 Achn326301 Achn326761 Achn327171 Achn327251 Achn327871 Achn327901 Achn328651 Achn328731 Achn328801 Achn329291 Achn329331 Achn329711
Achn330161 Achn330521 Achn330781 Achn330881 Achn331001 Achn331161 Achn331181 Achn331561 Achn331861 Achn331871 Achn333101 Achn333981 Achn334201 Achn335201 Achn335391 Achn335401 Achn335431 Achn336461 Achn337901 Achn338131 Achn338191 Achn338521 Achn339231 Achn340081 Achn340261
Achn340341 Achn340381 Achn340531 Achn340551 Achn341311 Achn341391 Achn341571 Achn341941 Achn342111 Achn342271 Achn342401 Achn343031 Achn343311 Achn343361 Achn343371 Achn343601 Achn343721 Achn343851 Achn343961 Achn344141 Achn344461 Achn345061 Achn345131 Achn345511 Achn345581
Achn346541 Achn346811 Achn346871 Achn347941 Achn348131 Achn348221 Achn348361 Achn349471 Achn349641 Achn350101 Achn350221 Achn350501 Achn350801 Achn351091 Achn351111 Achn351531 Achn351591 Achn351971 Achn352191 Achn352521 Achn352691 Achn353181 Achn353951 Achn354091 Achn354371
Achn354441 Achn354521 Achn355491 Achn355551 Achn355621 Achn356271 Achn356361 Achn356411 Achn356451 Achn356511 Achn356531 Achn356641 Achn357011 Achn357311 Achn357411 Achn357761 Achn358081 Achn358231 Achn358541 Achn359161 Achn359311 Achn359941 Achn360481 Achn360721 Achn360891
Achn361021 Achn361221 Achn361521 Achn361611 Achn361661 Achn361811 Achn361871 Achn362411 Achn362501 Achn363181 Achn363541 Achn363591 Achn364301 Achn365001 Achn365371 Achn365701 Achn366071 Achn366201 Achn366681 Achn367581 Achn367841 Achn369001 Achn369621 Achn369651 Achn369941
Achn370081 Achn370181 Achn370551 Achn370741 Achn371211 Achn371421 Achn371961 Achn372331 Achn372341 Achn372671 Achn372691 Achn372831 Achn372871 Achn372911 Achn372971 Achn373031 Achn373681 Achn373821 Achn373981 Achn374041 Achn374241 Achn374251 Achn374381 Achn374571 Achn374771
Achn374901 Achn374911 Achn376221 Achn376611 Achn377491 Achn377531 Achn377881 Achn377981 Achn378291 Achn378401 Achn378551 Achn378621 Achn378801 Achn379071 Achn379141 Achn379691 Achn379811 Achn379961 Achn379971 Achn380911 Achn380981 Achn381131 Achn381451 Achn381681 Achn382181
Achn382261 Achn382731 Achn382771 Achn383441 Achn383651 Achn384121 Achn384551 Achn384841 Achn385211 Achn385681 Achn385791 Achn385951 Achn387041 Achn387121 Achn387161 Achn387511 Achn388201 Achn388441 Achn388561 Achn388731 Achn388831 Achn389171 Achn389281 Achn389661 Achn389751
Achn389931 Achn390041 Achn390081 Achn390321 Achn390451 Achn390581 Achn391031
